A KEGG organism pathway
Organism: Trichomycterus rosablanca (Eukaryotes > Animals > Fishes > Siluriformes)
Genes are placed on KEGG's reference pathway by orthology. The organism may not use every step.

Reactions
- 1-Methylxanthine => 1-Methyluric acid. 1-Methylxanthine + H2O + Oxygen <=> 1-Methyluric acid + Hydrogen peroxide (R07942, EC 1.17.3.2). Catalysed by xanthine dehydrogenase/oxidase: xdh (134325425).
- 1,3,7-Trimethyluric acid => 3,6,8-Trimethylallantoin. 1,3,7-Trimethyluric acid + Oxygen + 2 H2O <=> 3,6,8-Trimethylallantoin + CO2 + Hydrogen peroxide (R07981, EC 1.7.3.3). Catalysed by urate oxidase: uox (134331142).
- 1,7-Dimethylxanthine <=> 5-Acetylamino-6-formylamino-3-methyluracil (R07940, EC 2.3.1.5). Catalysed by arylamine N-acetyltransferase: 134304214.
- 1,7-Dimethylxanthine => 1,7-Dimethyluric acid. 1,7-Dimethylxanthine + Oxygen + H2O <=> 1,7-Dimethyluric acid + Hydrogen peroxide (R07977, EC 1.17.3.2). Catalysed by xanthine dehydrogenase/oxidase: xdh.
- Theobromine => 3,7-Dimethyluric acid. Theobromine + H2O + Oxygen <=> 3,7-Dimethyluric acid + Hydrogen peroxide (R07978, EC 1.17.3.2). Catalysed by xanthine dehydrogenase/oxidase: xdh.
- 7-Methylxanthine => 7-Methyluric acid. 7-Methylxanthine + Oxygen + H2O <=> 7-Methyluric acid + Hydrogen peroxide (R07979, EC 1.17.3.2). Catalysed by xanthine dehydrogenase/oxidase: xdh.

The pathway described above: Caffeine metabolism - Trichomycterus rosablanca
KEGG pathway trn00232
Class: Metabolism > Biosynthesis of other secondary metabolites
